Polypeptide chain elongation in Nocardia aurantiaca

Class: Protein biosynthesis. Proteins placed by automatic annotation (unreviewed entries).

Other members. Genes: efp (GLP40_19835, A0A6I3L304)
